Poly-(R)-3-hydroxybutanoate biosynthesis in Luteibacter pinisoli

Class: Biopolymer metabolism. Proteins placed by automatic annotation (unreviewed entries).

Other members. Genes: FIV34_13280 (A0A4Y5Z3X6), FIV34_13285 (A0A4Y5Z4D8)
